Pathway: mRNA surveillance pathway - Actinidia eriantha (wild kiwifruit)
KEGG pathway aew03015
Organism: Actinidia eriantha (wild kiwifruit) (Eukaryotes > Plants > Eudicots > Actinidiaceae)
Projected from a reference pathway through KEGG orthologs, so not all of it need apply to this organism.
Class: Genetic Information Processing > Translation

The mRNA surveillance pathway is a quality control mechanism that detects and degrades abnormal mRNAs. These pathways include nonsense-mediated mRNA decay (NMD), nonstop mRNA decay (NSD), and no-go decay (NGD). NMD is a mechanism that eliminates mRNAs containing premature translation-termination codons (PTCs). In vertebrates, PTCs trigger efficient NMD when located upstream of an exon junction complex (EJC). Upf3, together with Upf1 and Upf2, may signal the presence of the PTC to the 5'end of the transcript, resulting in decapping and rapid exonucleolytic digestion of the mRNA. In the NSD pathway, which targets mRNAs lacking termination codons, the ribosome is believed to translate through the 3' untranslated region and stall at the end of the poly(A) tail. NSD involves an eRF3-like protein, Ski7p, which is hypothesized to bind the empty A site of the ribosome and recruit the exosome to degrade the mRNA from the 3' end. NGD targets mRNAs with stalls in translation elongation for endonucleolytic cleavage in a process involving the Dom34 and Hbs1 proteins.

## Interactions and regulation (reference wiring, genes placed by orthology)
  Key: -> activation, -| inhibition, => induced expression, =| repressed expression, --- binding, -+- dissociation, ..> indirect effect, -/- lost interaction, ... state change.
  ABH1/130755908 [NCBP1] --- 130757362 [NCBP2]/130757551 [NCBP2]/130793796 [NCBP2]; LBA1 group (LBA1, 130764149 [UPF1], 130792720 [UPF1], 130795017 [UPF1])
  CFIM-25 group (CFIM-25, 130768194 [NUDT21], 130782934 [NUDT21], 130782991 [NUDT21]) --- 130751943 [CPSF6_7] group (130751943 [CPSF6_7], 130772329 [CPSF6_7], 130772462 [CPSF6_7], 130772585 [CPSF6_7], 130780008 [CPSF6_7], 130781770 [CPSF6_7])
  130777762 [CLP1] --- 130783286 [PCF11] group (130783286 [PCF11], 130783478 [PCF11], 130795292 [PCF11], 130795341 [PCF11])
  the complex of 130780248 [CPSF3]/130785669 [CPSF3] + CPSF100 + 130763777 [CPSF1] + NUFIP/130753602 [CPSF4]/130760339 [CPSF4] --- the complex of 130795437 [PFS2] + 130758358 [WDR82]/130768616 [WDR82] + TOPP2 group (TOPP2, TOPP9, 130750428 [PPP1C], 130753010 [PPP1C], 130753498 [PPP1C], 130760367 [PPP1C], 130763355 [PPP1C], 130763795 [PPP1C], 130765062 [PPP1C], 130770727 [PPP1C], 130770957 [PPP1C], 130780333 [PPP1C], 130793719 [PPP1C], 130795346 [PPP1C]) + 130767733 [SSU72]
  ESP4 group (ESP4, 130775695 [SYMPK], 130787563 [SYMPK], 130787632 [SYMPK]) --- the complex of 130750198 [CSTF1] + 130786052 [CSTF2]/130787826 [CSTF2] + CSTF77
  130752639 [MSI] group (130752639 [MSI], 130754410 [MSI], 130758513 [MSI], 130759384 [MSI], 130761177 [MSI], 130762964 [MSI], 130766059 [MSI], 130766705 [MSI], 130768442 [MSI], 130769101 [MSI], 130769852 [MSI], 130772790 [MSI], 130773958 [MSI], 130776533 [MSI], 130777415 [MSI], 130782008 [MSI], 130783874 [MSI], 130784469 [MSI], 130785433 [MSI], 130792171 [MSI], 130794341 [MSI]) --- 130755275 [PABPC] group (130755275 [PABPC], 130758939 [PABPC], 130774137 [PABPC], 130776100 [PABPC], 130776750 [PABPC], 130779820 [PABPC], 130781977 [PABPC], 130783011 [PABPC], 130786669 [PABPC], 130788031 [PABPC], 130788250 [PABPC], 130794254 [PABPC], 130795115 [PABPC])
  130776213 [ETF1]/130786888 [ETF1]/130788494 [ETF1] --- the complex of LBA1 group + 130763767 [UPF2] + 130755115 [UPF3] group (130755115 [UPF3], 130758858 [UPF3], 130765584 [UPF3], 130779695 [UPF3])
  the complex of LBA1 group + 130763767 [UPF2] + 130755115 [UPF3] group --- 130755164 [ERF3]/130796371 [ERF3]
  130755164 [ERF3]/130796371 [ERF3] --- 130755275 [PABPC] group
  130781332 [SMG1] --- 130762802 [PPP2C] group (130762802 [PPP2C], 130769296 [PPP2C], 130770792 [PPP2C], 130771857 [PPP2C], 130780015 [PPP2C], 130783496 [PPP2C], 130791536 [PPP2C], 130792132 [PPP2C], 130795348 [PPP2C], 130765892 [PPP2R1], 130767472 [PPP2R1], 130769174 [PPP2R1], 130772212 [PPP2R1], 130750105 [PPP2R2], 130750157 [PPP2R2], 130761360 [PPP2R2], 130788479 [PPP2R2], 130753306 [PPP2R3], 130759538 [PPP2R3], 130764244 [PPP2R3], 130764548 [PPP2R3], 130775138 [PPP2R3], 130753561 [PPP2R5], 130754578 [PPP2R5], 130757615 [PPP2R5], 130760428 [PPP2R5], 130765667 [PPP2R5], 130765949 [PPP2R5], 130765961 [PPP2R5], 130769192 [PPP2R5], 130771239 [PPP2R5], 130773023 [PPP2R5], 130776898 [PPP2R5], 130783362 [PPP2R5], 130785260 [PPP2R5], 130788594 [PPP2R5], 130788775 [PPP2R5], 130790779 [PPP2R5], 130791796 [PPP2R5], 130794410 [PPP2R5]); 130752130 [SMG7]/130770152 [SMG7]/130773177 [SMG7]
  130781332 [SMG1] -> LBA1 group (phosphorylation, binding/association)
  130752130 [SMG7]/130770152 [SMG7]/130773177 [SMG7] --- LBA1 group
  130765861 [HBS1]/130788193 [HBS1] --- PEL1/130759912 [PELO]/130785763 [PELO]

## Genes
  130750105: serine/threonine protein phosphatase 2A 55 kDa regulatory subunit B beta isoform-like isoform X1 [K04354]
  130750157: serine/threonine protein phosphatase 2A 55 kDa regulatory subunit B beta isoform-like [K04354]
  130750198: cleavage stimulation factor subunit 1 [K14406]
  130750428: serine/threonine-protein phosphatase PP1 isozyme 3-like isoform X1 [K06269; EC 3.1.3.16]
  130750437: nuclear poly(A) polymerase 4-like isoform X1 [K14376; EC 2.7.7.19]
  130751943: cleavage and polyadenylation specificity factor subunit 6/7 [K14398]
  130752130: protein SMG7 [K14409]
  130752639: RNA-binding protein Musashi [K14411]
  130753010: serine/threonine-protein phosphatase PP1-like [K06269; EC 3.1.3.16]
  130753306: serine/threonine protein phosphatase 2A regulatory subunit B''beta-like isoform X1 [K11583]
  130753498: serine/threonine-protein phosphatase PP1-like [K06269; EC 3.1.3.16]
  130753561: serine/threonine protein phosphatase 2A 57 kDa regulatory subunit B' beta isoform-like [K11584]
  130753600: DEAD-box ATP-dependent RNA helicase 38-like [K18655; EC 5.6.2.7]
  130753602: cleavage and polyadenylation specificity factor subunit 4 [K14404]
  130754401: partner of Y14 and mago [K14294]
  130754410: RNA-binding protein Musashi [K14411]
  130754468: pinin [K13114]
  130754578: serine/threonine protein phosphatase 2A 57 kDa regulatory subunit B' theta isoform-like [K11584]
  130755075: DEAD-box ATP-dependent RNA helicase 15-like [K12812; EC 5.6.2.7]
  130755115: regulator of nonsense transcripts 3 [K14328]
  130755164: peptide chain release factor subunit 3 [K03267]
  130755275: polyadenylate-binding protein [K13126]
  130755908: nuclear cap-binding protein subunit 1 [K12882]
  130757362: nuclear cap-binding protein subunit 2 [K12883]
  NPAP (130757366): nuclear poly(A) polymerase 4 isoform X1 [K14376; EC 2.7.7.19]
  130757551: nuclear cap-binding protein subunit 2 [K12883]
  130757615: serine/threonine protein phosphatase 2A 57 kDa regulatory subunit B' kappa isoform-like [K11584]
  130757748: DEAD-box ATP-dependent RNA helicase 15-like [K12812; EC 5.6.2.7]
  130758358: COMPASS component SWD2 [K14962]
  130758513: RNA-binding protein Musashi [K14411]
  130758858: regulator of nonsense transcripts 3 [K14328]
  130758939: polyadenylate-binding protein [K13126]
  130759358: mRNA cap guanine-N7 methyltransferase 2 isoform X1 [K00565; EC 2.1.1.56]
  130759384: RNA-binding protein Musashi [K14411]
  130759538: serine/threonine protein phosphatase 2A regulatory subunit B''beta-like [K11583]
  130759700: nuclear poly(A) polymerase 3-like isoform X1 [K14376; EC 2.7.7.19]
  130759912: protein pelota [K06965]
  130760300: THO complex subunit 4 [K12881]
  130760339: cleavage and polyadenylation specificity factor subunit 4 [K14404]
  130760367: serine/threonine-protein phosphatase PP1 isozyme 3-like [K06269; EC 3.1.3.16]
  PEL1 (130760422): protein pelota [K06965]
  130760428: serine/threonine protein phosphatase 2A 57 kDa regulatory subunit B' beta isoform-like [K11584]
  130761177: RNA-binding protein Musashi [K14411]
  130761360: serine/threonine protein phosphatase 2A 55 kDa regulatory subunit B beta isoform-like isoform X1 [K04354]
  130761631: nuclear poly(A) polymerase 4-like isoform X1 [K14376; EC 2.7.7.19]
  130761659: DEAD-box ATP-dependent RNA helicase 15-like [K12812; EC 5.6.2.7]
  130762056: RNA-binding protein FUS [K13098]
  130762412: polyadenylate-binding protein 2 [K14396]
  130762733: RNA-binding protein 8A [K12876]
  130762802: serine/threonine-protein phosphatase PP2A-2 catalytic subunit [K04382; EC 3.1.3.16]
  130762964: RNA-binding protein Musashi [K14411]
  130763133: THO complex subunit 4 [K12881]
  130763355: serine/threonine-protein phosphatase PP1 isozyme 3-like [K06269; EC 3.1.3.16]
  CPSF100 (130763528): cleavage and polyadenylation specificity factor subunit 2 [K14402]
  130763767: regulator of nonsense transcripts 2 [K14327]
  130763777: cleavage and polyadenylation specificity factor subunit 1 [K14401]
  130763795: serine/threonine-protein phosphatase PP1 isozyme 3-like [K06269; EC 3.1.3.16]
  130764149: regulator of nonsense transcripts 1 homolog isoform X1 [K14326; EC 5.6.2.5, 5.6.2.3]
  130764244: serine/threonine protein phosphatase 2A regulatory subunit B''beta-like [K11583]
  130764507: polyadenylate-binding protein 2 [K14396]
  130764548: probable serine/threonine-protein phosphatase 2A regulatory subunit B'' subunit TON2 [K11583]
  130764707: protein mago nashi [K12877]
  130764715: THO complex subunit 4 [K12881]
  130765062: serine/threonine-protein phosphatase PP1-like [K06269; EC 3.1.3.16]
  130765584: regulator of nonsense transcripts 3 [K14328]
  130765667: serine/threonine protein phosphatase 2A 57 kDa regulatory subunit B' kappa isoform-like isoform X1 [K11584]
  130765748: DEAD-box ATP-dependent RNA helicase 38-like [K18655; EC 5.6.2.7]
  130765776: DEAD-box ATP-dependent RNA helicase 15-like [K12812; EC 5.6.2.7]
  130765861: elongation factor 1 alpha-like protein [K14416]
  130765892: serine/threonine-protein phosphatase 2A 65 kDa regulatory subunit A beta isoform-like [K03456]
  130765949: serine/threonine protein phosphatase 2A 57 kDa regulatory subunit B' beta isoform-like [K11584]
  130765961: serine/threonine protein phosphatase 2A 57 kDa regulatory subunit B' beta isoform-like [K11584]
  130766059: RNA-binding protein Musashi [K14411]
  130766304: nuclear poly(A) polymerase 4-like isoform X1 [K14376; EC 2.7.7.19]
  130766705: RNA-binding protein Musashi [K14411]
  130767000: RNA-binding protein 8A [K12876]
  130767472: serine/threonine-protein phosphatase 2A 65 kDa regulatory subunit A beta isoform-like [K03456]
  130767733: uncharacterized protein LOC130767733 [K15544; EC 3.1.3.16]
  130768194: cleavage and polyadenylation specificity factor subunit 5 [K14397]
  130768442: RNA-binding protein Musashi [K14411]
  130768616: COMPASS component SWD2 [K14962]
  130769101: RNA-binding protein Musashi [K14411]
  130769174: serine/threonine-protein phosphatase 2A 65 kDa regulatory subunit A beta isoform isoform X1 [K03456]
  130769192: serine/threonine protein phosphatase 2A 57 kDa regulatory subunit B' theta isoform-like [K11584]
  130769296: serine/threonine-protein phosphatase PP2A-2 catalytic subunit-like [K04382; EC 3.1.3.16]
  130769468: protein mago nashi [K12877]
  130769617: polyadenylate-binding protein 2 [K14396]
  130769852: RNA-binding protein Musashi [K14411]
  130770152: protein SMG7 [K14409]
  130770448: serine/arginine repetitive matrix protein 1 [K13171]
  TOPP2 (130770595): serine/threonine-protein phosphatase PP1 isozyme 2 [K06269; EC 3.1.3.16]
  130770727: serine/threonine-protein phosphatase PP1 isozyme 4-like [K06269; EC 3.1.3.16]
  130770792: serine/threonine-protein phosphatase PP2A catalytic subunit [K04382; EC 3.1.3.16]
  130770957: serine/threonine-protein phosphatase PP1 isozyme 1 [K06269; EC 3.1.3.16]
  130771239: serine/threonine protein phosphatase 2A 57 kDa regulatory subunit B' theta isoform-like isoform X1 [K11584]
  130771857: serine/threonine-protein phosphatase PP2A catalytic subunit-like [K04382; EC 3.1.3.16]
  130772019: RNA-binding protein with serine-rich domain 1 [K14325]
  130772069: eukaryotic initiation factor 4A-3-like [K13025; EC 5.6.2.7]
  130772212: serine/threonine-protein phosphatase 2A 65 kDa regulatory subunit A beta isoform-like [K03456]
  130772306: nuclear poly(A) polymerase 1 [K14376; EC 2.7.7.19]
  130772329: cleavage and polyadenylation specificity factor subunit 6/7 [K14398]
  130772462: cleavage and polyadenylation specificity factor subunit 6/7 [K14398]
  130772585: cleavage and polyadenylation specificity factor subunit 6/7 [K14398]
  130772790: RNA-binding protein Musashi [K14411]
  130773023: serine/threonine protein phosphatase 2A 57 kDa regulatory subunit B' theta isoform-like [K11584]
  130773177: protein SMG7 [K14409]
  130773548: THO complex subunit 4 [K12881]
  LBA1 (130773586): regulator of nonsense transcripts 1 homolog isoform X1 [K14326; EC 5.6.2.5, 5.6.2.3]
  ABH1 (130773739): nuclear cap-binding protein subunit 1 [K12882]
  130773958: RNA-binding protein Musashi [K14411]
  130774101: RNA-binding protein FUS [K13098]
  130774137: polyadenylate-binding protein [K13126]
  130774359: THO complex subunit 4 [K12881]
  130775138: probable serine/threonine-protein phosphatase 2A regulatory subunit B'' subunit TON2 [K11583]
  130775695: symplekin [K06100]
  130776100: polyadenylate-binding protein [K13126]
  130776213: peptide chain release factor subunit 1 [K03265]
  130776533: RNA-binding protein Musashi [K14411]
  130776750: polyadenylate-binding protein [K13126]
  130776898: serine/threonine protein phosphatase 2A 57 kDa regulatory subunit B' theta isoform-like isoform X1 [K11584]
  130777415: RNA-binding protein Musashi [K14411]
  130777762: protein CLP1 homolog [K14399; EC 2.7.1.78]
  130778519: partner of Y14 and mago [K14294]
  130779695: regulator of nonsense transcripts 3 [K14328]
  130779783: mRNA cap guanine-N7 methyltransferase 1 [K00565; EC 2.1.1.56]
  130779820: polyadenylate-binding protein [K13126]
  CSTF77 (130779859): cleavage stimulation factor subunit 3 [K14408]
  130780008: cleavage and polyadenylation specificity factor subunit 6/7 [K14398]
  130780015: serine/threonine-protein phosphatase PP2A-2 catalytic subunit [K04382; EC 3.1.3.16]
  130780248: cleavage and polyadenylation specificity factor subunit 3 [K14403; EC 3.1.27.-]
  130780333: serine/threonine-protein phosphatase PP1 isozyme 9-like [K06269; EC 3.1.3.16]
  NUFIP (130781125): cleavage and polyadenylation specificity factor subunit 4 [K14404]
  130781332: uncharacterized protein LOC130781332 isoform X1 [K08873; EC 2.7.11.1]
  130781770: cleavage and polyadenylation specificity factor subunit 6/7 [K14398]
  GLE1 (130781816): nucleoporin GLE1 [K18723]
  130781977: polyadenylate-binding protein [K13126]
  130782008: RNA-binding protein Musashi [K14411]
  130782603: histone deacetylase complex subunit SAP18 [K14324]
  CFIM-25 (130782797): cleavage and polyadenylation specificity factor subunit 5 [K14397]
  130782934: cleavage and polyadenylation specificity factor subunit 5 [K14397]
  130782991: cleavage and polyadenylation specificity factor subunit 5 [K14397]
  130783011: polyadenylate-binding protein [K13126]
  130783168: uncharacterized protein LOC130783168 [K13917; EC 2.7.7.50, 3.6.1.74]
  130783286: pre-mRNA cleavage complex 2 protein Pcf11 [K14400]
  130783362: serine/threonine protein phosphatase 2A 57 kDa regulatory subunit B' beta isoform-like [K11584]
  130783478: pre-mRNA cleavage complex 2 protein Pcf11 [K14400]
  130783496: serine/threonine-protein phosphatase PP2A-2 catalytic subunit-like [K04382; EC 3.1.3.16]
  130783874: RNA-binding protein Musashi [K14411]
  130784393: RNA-binding protein 8A [K12876]
  130784469: RNA-binding protein Musashi [K14411]
  130785006: apoptotic chromatin condensation inducer in the nucleus [K12875]
  130785022: THO complex subunit 4 [K12881]
  130785065: THO complex subunit 4 [K12881]
  130785115: apoptotic chromatin condensation inducer in the nucleus [K12875]
  130785260: serine/threonine protein phosphatase 2A 57 kDa regulatory subunit B' alpha isoform-like [K11584]
  130785362: polyadenylate-binding protein 2 [K14396]
  130785433: RNA-binding protein Musashi [K14411]
  130785669: cleavage and polyadenylation specificity factor subunit 3 [K14403; EC 3.1.27.-]
  130785736: apoptotic chromatin condensation inducer in the nucleus [K12875]
  130785743: apoptotic chromatin condensation inducer in the nucleus [K12875]
  130785763: protein pelota [K06965]
  TOPP9 (130785821): serine/threonine-protein phosphatase PP1 isozyme 9 [K06269; EC 3.1.3.16]
  130786052: cleavage stimulation factor subunit 2 [K14407]
  130786669: polyadenylate-binding protein [K13126]
  130786888: peptide chain release factor subunit 1 [K03265]
  130787563: symplekin [K06100]
  130787632: symplekin [K06100]
  130787826: cleavage stimulation factor subunit 2 [K14407]
  130788031: polyadenylate-binding protein [K13126]
  130788193: elongation factor 1 alpha-like protein [K14416]
  130788250: polyadenylate-binding protein [K13126]
  130788479: serine/threonine protein phosphatase 2A 55 kDa regulatory subunit B beta isoform-like isoform X1 [K04354]
  130788487: DEAD-box ATP-dependent RNA helicase 15-like isoform X1 [K12812; EC 5.6.2.7]
  130788494: peptide chain release factor subunit 1 [K03265]
  130788594: serine/threonine protein phosphatase 2A 57 kDa regulatory subunit B' kappa isoform-like [K11584]
  130788775: serine/threonine protein phosphatase 2A 57 kDa regulatory subunit B' kappa isoform-like [K11584]
  130790766: histone deacetylase complex subunit SAP18 [K14324]
  130790779: serine/threonine protein phosphatase 2A 57 kDa regulatory subunit B' theta isoform-like [K11584]
  130791536: serine/threonine-protein phosphatase PP2A catalytic subunit [K04382; EC 3.1.3.16]
  130791607: THO complex subunit 4 [K12881]
  130791796: serine/threonine protein phosphatase 2A 59 kDa regulatory subunit B' gamma isoform-like isoform X1 [K11584]
  130792118: polyadenylate-binding protein 2 [K14396]
  130792132: serine/threonine-protein phosphatase PP2A-2 catalytic subunit-like [K04382; EC 3.1.3.16]
  130792171: RNA-binding protein Musashi [K14411]
  130792193: LOW QUALITY PROTEIN: eukaryotic initiation factor 4A-3-like [K13025; EC 5.6.2.7]
  130792720: regulator of nonsense transcripts 1 homolog isoform X1 [K14326; EC 5.6.2.5, 5.6.2.3]
  130793719: serine/threonine-protein phosphatase PP1 isoform X1 [K06269; EC 3.1.3.16]
  130793796: nuclear cap-binding protein subunit 2 [K12883]
  130794005: DEAD-box ATP-dependent RNA helicase 15 [K12812; EC 5.6.2.7]
  130794254: polyadenylate-binding protein [K13126]
  130794341: RNA-binding protein Musashi [K14411]
  130794378: uncharacterized protein LOC130794378 isoform X1 [K13917; EC 2.7.7.50, 3.6.1.74]
  130794410: serine/threonine protein phosphatase 2A 57 kDa regulatory subunit B' beta isoform [K11584]
  130794614: serine/arginine repetitive matrix protein 1 [K13171]
  ESP4 (130794719): symplekin [K06100]
  130795017: regulator of nonsense transcripts 1 homolog [K14326; EC 5.6.2.5, 5.6.2.3]
  130795115: polyadenylate-binding protein [K13126]
  130795154: uncharacterized protein LOC130795154 isoform X1 [K13917; EC 2.7.7.50, 3.6.1.74]
  130795292: pre-mRNA cleavage complex 2 protein Pcf11 [K14400]
  130795341: pre-mRNA cleavage complex 2 protein Pcf11 [K14400]
  130795346: serine/threonine-protein phosphatase PP1 isozyme 2-like [K06269; EC 3.1.3.16]
  130795348: serine/threonine-protein phosphatase PP2A-2 catalytic subunit-like [K04382; EC 3.1.3.16]
  130795437: polyadenylation factor subunit 2 [K15542]
  130796371: peptide chain release factor subunit 3 [K03267]

## Related pathways
  Nucleocytoplasmic transport; RNA degradation; Spliceosome
